# Plekha5
Organism: Mus musculus (translated from human by orthology)
Evidence: text mining, prediction, high-throughput screens or automatic expansion of pathway diagrams; not curated as such by hand
Identifier: E9Q6H8

Text-mined or predicted regulation:
Transcription factors without a cited paper, each regulates transcription of Plekha5: Cebpa, Ctcf, Egr1, Ets1, Foxa1, Foxp1, Hnf4a, Prdm14, Runx1, Sox2, Stat1, Tfap2c, Znf263 [PAZAR, DoRothEA confidence D]; Foxo1 [JASPAR, ReMap, DoRothEA confidence C]; Foxp2 [ARACNe-GTEx, ReMap, DoRothEA confidence C]; Gata2 [JASPAR, PAZAR, DoRothEA confidence C]; Gata3 [HOCOMOCO, JASPAR, PAZAR, DoRothEA confidence C]; Hmgn3, Hoxb13, Nanog, Nr4a1, Pdx1, Pou5f1, Setdb1, Snapc4, Vdr, Zfp273, Zfp457, Zfp58, Zfp595, Zfp708, Zfp738, Zfp85, Znf728 [ReMap, DoRothEA confidence D]; Mitf [ARACNe-GTEx, PAZAR, DoRothEA confidence D]; Onecut1 [HOCOMOCO, ReMap, DoRothEA confidence C]